PRNP
Organism: Equus caballus

Receptors in cell-cell communication lists:
1. ADGRG6: listed by ConnectomeDB2025; inferred from the human pair; PMID 27501152
2. NCAM1: listed by ConnectomeDB2025; inferred from the human pair; PMID 11743735
3. NRP1: listed by ConnectomeDB2025; inferred from the human pair; PMID 15695515